Nitrogen metabolism - Cinclus cinclus (white-throated dipper)
KEGG pathway ccic00910
Organism: Cinclus cinclus (white-throated dipper) (Eukaryotes > Animals > Birds > Passeriformes)
The steps and any description are KEGG's general ones. This genome's genes are matched to them by orthology.
Only part of this genome's gene assignments is listed here.
Class: Metabolism > Energy metabolism

The biological process of the nitrogen cycle is a complex interplay among different microorganisms catalyzing different reactions, where nitrogen is found in various oxidation states ranging from +5 in nitrate to -3 in ammonia. The core nitrogen cycle involves four reduction pathways and two oxidation pathways. Nitrogen fixation is the process of reducing atmospheric molecular nitrogen to ammonia, a biologically useful reduced form incorporated into amino acids and other vital compounds. The ability of fixing atmospheric nitrogen by the nitrogenase enzyme complex is present in restricted prokaryotes (diazotrophs). The other reduction pathways are assimilatory nitrate reduction and dissimilatory nitrate reduction both for conversion to ammonia, and denitrification. Denitrification is a respiration in which nitrate or nitrite is reduced as a terminal electron acceptor under low oxygen or anoxic conditions, producing gaseous nitrogen compounds (N2, NO and N2O) to the atmosphere. The two oxidation pathways are nitrification and anaerobic ammonium oxidation (anammox). Nitrification is the oxidation of ammonia (NH3) with oxygen into nitrite followed by the oxidation of nitrite into nitrate. The first step is performed by ammonia-oxidizing microorganisms (e.g., Nitrosomonas and Nitrosococcus) and the second step by nitrite-oxidizing microorganisms (e.g., Nitrobacter). Anammox is a biochemical process of oxidizing ammonium (NH4+) into dinitrogen gas (N2) using nitrite as an electron acceptor. It occurs in the anammoxosome, a membrane bound compartment inside the cytoplasm, of anammox bacteria (e.g., Planctomycetes).

## Reactions
  Ammonia => Carbamoyl phosphate. 2 ATP + Ammonia + CO2 + H2O <=> 2 ADP + Orthophosphate + Carbamoyl phosphate (R00149, EC 6.3.4.16). Catalysed by carbamoyl-phosphate synthase (ammonia): CPS1 (134052319).
  Ammonia => L-Glutamine. ATP + L-Glutamate + Ammonia <=> ADP + Orthophosphate + L-Glutamine (R00253, EC 6.3.1.2). Catalysed by glutamine synthetase: GLUL (134046843), 134051580.
  L-Glutamate <=> Ammonia. L-Glutamate + NAD+ + H2O <=> 2-Oxoglutarate + Ammonia + NADH + H+ (R00243, EC 1.4.1.3). Catalysed by glutamate dehydrogenase (NAD(P)+): GLUD1 (134045960).
  L-Glutamate <=> Ammonia. L-Glutamate + NADP+ + H2O <=> 2-Oxoglutarate + Ammonia + NADPH + H+ (R00248, EC 1.4.1.3). Catalysed by glutamate dehydrogenase (NAD(P)+): GLUD1.
  CO2 => HCO3-. HCO3- + H+ <=> CO2 + H2O (R10092, EC 4.2.1.1). Catalysed by carbonic anhydrase: 134042492, 134042502, CA5A (134048204), CA7 (134048299), CA12 (134049134), CA8 (134049476), 134049966, 134051121, CA6 (134052789), CA14 (134055319), CA9 (134056889); carbonic anhydrase 2: 134042513; carbonic anhydrase 4: CA4 (134052665).
